Fatty acid biosynthesis in Tachysurus fulvidraco

Class: Lipid metabolism. Proteins placed by automatic annotation (unreviewed entries).

Member: 3-hydroxyacyl-[acyl-carrier-protein] dehydratase (EC 4.2.1.59); 3-oxoacyl-[acyl-carrier-protein] reductase (EC 1.1.1.100); beta-ketoacyl-[acyl-carrier-protein] synthase I (EC 2.3.1.41); [acyl-carrier-protein] S-malonyltransferase (EC 2.3.1.39); enoyl-[acyl-carrier-protein] reductase (NADPH, Re-specific) (EC 1.3.1.39); enoyl-[acyl-carrier-protein] reductase (EC 1.3.1.104); oleoyl-[acyl-carrier-protein] hydrolase (EC 3.1.2.14); [acyl-carrier-protein] S-acetyltransferase (EC 2.3.1.38). Genes: FAS (A0A346FH61)
  a (3R)-hydroxyacyl-[ACP] = a (2E)-enoyl-[ACP] + H2O [RHEA:13097]
  (3R)-hydroxydecanoyl-[ACP] = (2E)-decenoyl-[ACP] + H2O [RHEA:41860]
  a (3R)-hydroxyacyl-[ACP] + NADP(+) = a 3-oxoacyl-[ACP] + NADPH + H(+) [RHEA:17397]
  a fatty acyl-[ACP] + malonyl-[ACP] + H(+) = a 3-oxoacyl-[ACP] + holo-[ACP] + CO2 [RHEA:22836]
  holo-[ACP] + malonyl-CoA = malonyl-[ACP] + CoA [RHEA:41792]
  hexanoyl-[ACP] + malonyl-[ACP] + H(+) = 3-oxooctanoyl-[ACP] + holo-[ACP] + CO2 [RHEA:41836]
  decanoyl-[ACP] + malonyl-[ACP] + H(+) = 3-oxododecanoyl-[ACP] + holo-[ACP] + CO2 [RHEA:41868]
  dodecanoyl-[ACP] + malonyl-[ACP] + H(+) = 3-oxotetradecanoyl-[ACP] + holo-[ACP] + CO2 [RHEA:41884]
  octanoyl-[ACP] + malonyl-[ACP] + H(+) = 3-oxodecanoyl-[ACP] + holo-[ACP] + CO2 [RHEA:41852]
  tetradecanoyl-[ACP] + malonyl-[ACP] + H(+) = 3-oxohexadecanoyl-[ACP] + holo-[ACP] + CO2 [RHEA:41900]
  butanoyl-[ACP] + malonyl-[ACP] + H(+) = 3-oxohexanoyl-[ACP] + holo-[ACP] + CO2 [RHEA:41820]
  a 2,3-saturated acyl-[ACP] + NADP(+) = a (2E)-enoyl-[ACP] + NADPH + H(+) [RHEA:22564]
  (3R)-hydroxyhexadecanoyl-[ACP] = (2E)-hexadecenoyl-[ACP] + H2O [RHEA:41908]
  3-oxooctanoyl-[ACP] + NADPH + H(+) = (3R)-hydroxyoctanoyl-[ACP] + NADP(+) [RHEA:41840]
  (3R)-hydroxybutanoyl-[ACP] = (2E)-butenoyl-[ACP] + H2O [RHEA:41808]
  3-oxohexanoyl-[ACP] + NADPH + H(+) = (3R)-hydroxyhexanoyl-[ACP] + NADP(+) [RHEA:41824]
  hexadecanoyl-[ACP] + malonyl-[ACP] + H(+) = 3-oxooctadecanoyl-[ACP] + holo-[ACP] + CO2 [RHEA:41916]
  (3R)-hydroxytetradecanoyl-[ACP] = (2E)-tetradecenoyl-[ACP] + H2O [RHEA:41892]
  3-oxohexadecanoyl-[ACP] + NADPH + H(+) = (3R)-hydroxyhexadecanoyl-[ACP] + NADP(+) [RHEA:41904]
  3-oxobutanoyl-[ACP] + NADPH + H(+) = (3R)-hydroxybutanoyl-[ACP] + NADP(+) [RHEA:41804]
  (3R)-hydroxyoctanoyl-[ACP] = (2E)-octenoyl-[ACP] + H2O [RHEA:41844]
  (2E)-butenoyl-[ACP] + NADPH + H(+) = butanoyl-[ACP] + NADP(+) [RHEA:41812]
  (3R)-hydroxydodecanoyl-[ACP] = (2E)-dodecenoyl-[ACP] + H2O [RHEA:41876]
  (3R)-hydroxyhexanoyl-[ACP] = (2E)-hexenoyl-[ACP] + H2O [RHEA:41828]
  3-oxodecanoyl-[ACP] + NADPH + H(+) = (3R)-hydroxydecanoyl-[ACP] + NADP(+) [RHEA:41856]
  hexadecanoyl-[ACP] + H2O = hexadecanoate + holo-[ACP] + H(+) [RHEA:41932]
  3-oxooctadecanoyl-[ACP] + NADPH + H(+) = (3R)-hydroxyoctadecanoyl-[ACP] + NADP(+) [RHEA:41920]
  holo-[ACP] + acetyl-CoA = acetyl-[ACP] + CoA [RHEA:41788]
  (2E)-decenoyl-[ACP] + NADPH + H(+) = decanoyl-[ACP] + NADP(+) [RHEA:41864]
  (2E)-dodecenoyl-[ACP] + NADPH + H(+) = dodecanoyl-[ACP] + NADP(+) [RHEA:41880]
  3-oxododecanoyl-[ACP] + NADPH + H(+) = (3R)-hydroxydodecanoyl-[ACP] + NADP(+) [RHEA:41872]
  (2E)-tetradecenoyl-[ACP] + NADPH + H(+) = tetradecanoyl-[ACP] + NADP(+) [RHEA:41896]
  tetradecanoyl-[ACP] + H2O = tetradecanoate + holo-[ACP] + H(+) [RHEA:30123]
  acetyl-[ACP] + malonyl-[ACP] + H(+) = 3-oxobutanoyl-[ACP] + holo-[ACP] + CO2 [RHEA:41800]
  3-oxotetradecanoyl-[ACP] + NADPH + H(+) = (3R)-hydroxytetradecanoyl-[ACP] + NADP(+) [RHEA:41888]
  (2E)-octenoyl-[ACP] + NADPH + H(+) = octanoyl-[ACP] + NADP(+) [RHEA:41848]
  (3R)-hydroxyoctadecanoyl-[ACP] = (2E)-octadecenoyl-[ACP] + H2O [RHEA:41924]
  (2E)-octadecenoyl-[ACP] + NADPH + H(+) = octadecanoyl-[ACP] + NADP(+) [RHEA:41928]
  (2E)-hexenoyl-[ACP] + NADPH + H(+) = hexanoyl-[ACP] + NADP(+) [RHEA:41832]
  (2E)-hexadecenoyl-[ACP] + NADPH + H(+) = hexadecanoyl-[ACP] + NADP(+) [RHEA:41912]
